A KEGG organism pathway
Organism: Methylotenera versatilis (Prokaryotes > Bacteria > Betaproteobacteria > Methylotenera)
Projected from a reference pathway through KEGG orthologs, so not all of it need apply to this organism.

[Reactions]
  2,5-Dichloro-carboxymethylenebut-2-en-4-olide => 2,5-Dichloro-4-oxohex-2-enedioate. 2,5-Dichloro-carboxymethylenebut-2-en-4-olide + H2O <=> 2,5-Dichloro-4-oxohex-2-enedioate (R06835, EC 3.1.1.45). Catalysed by carboxymethylenebutenolidase: M301_1113, M301_1811, M301_2657.
  cis-2-Chloro-4-carboxymethylenebut-2-en-1,4-olide => 2-Chloromaleylacetate. cis-2-Chloro-4-carboxymethylenebut-2-en-1,4-olide + H2O <=> 2-Chloromaleylacetate (R05511, EC 3.1.1.45). Catalysed by carboxymethylenebutenolidase: M301_1113, M301_1811, M301_2657.
  trans-4-Carboxymethylenebut-2-en-4-olide => 2-Maleylacetate. trans-4-Carboxymethylenebut-2-en-4-olide + H2O <=> 2-Maleylacetate (R06838, EC 3.1.1.45). Catalysed by carboxymethylenebutenolidase: M301_1113, M301_1811, M301_2657.
  cis-4-Carboxymethylenebut-2-en-4-olide => 2-Maleylacetate. cis-4-Carboxymethylenebut-2-en-4-olide + H2O <=> 2-Maleylacetate (R03893, EC 3.1.1.45). Catalysed by carboxymethylenebutenolidase: M301_1113, M301_1811, M301_2657.
  Protoanemonin => cis-Acetylacrylate. Protoanemonin + H2O <=> cis-Acetylacrylate (R05510, EC 3.1.1.45). Catalysed by carboxymethylenebutenolidase: M301_1113, M301_1811, M301_2657.
  2,3,5-Trichlorodienelactone => 2,3,5-Trichloromaleylacetate. 2,3,5-Trichlorodienelactone + H2O <=> 2,3,5-Trichloromaleylacetate (R09136, EC 3.1.1.45). Catalysed by carboxymethylenebutenolidase: M301_1113, M301_1811, M301_2657.

Name of this pathway: Chlorocyclohexane and chlorobenzene degradation - Methylotenera versatilis
KEGG pathway meh00361
Class: Metabolism > Xenobiotics biodegradation and metabolism
